AGORA2 Bacteroides caccae ERR1022396: genome-scale metabolic model of Bacteroides caccae ERR1022396 (version 2.01)
AGORA2 reconstructs the metabolism of human-associated microbes: drafts from KBase/ModelSEED refined with the DEMETER pipeline (Heinken et al. 2023, PMID 36658342).

The model has 1467 reactions, 1294 metabolites and 673 genes. Metabolites by compartment: cytosol 918, extracellular space 188, periplasm 188.

Subsystems (reactions, genes):
- Transport, periplasmatic: 334, 0
- Exchange/demand reaction: 197, 107
- Glycerophospholipid metabolism: 113, 18
- Fatty acid synthesis: 110, 13
- Nucleotide interconversion: 57, 33
- Cell wall biosynthesis: 49, 20
- Lipopolysaccharide biosynthesis: 30, 13
- Glycolysis/gluconeogenesis: 24, 30
- Folate metabolism: 23, 20
- Valine, leucine, and isoleucine metabolism: 22, 13
- Aminosugar metabolism: 21, 36
- Pentose phosphate pathway: 20, 21
- Arginine and proline metabolism: 19, 17
- Peptide metabolism: 18, 4
- Ubiquinone and other terpenoid-quinone biosynthesis: 18, 6
- Starch and sucrose metabolism: 17, 22
- Citric acid cycle: 16, 17
- Methionine and cysteine metabolism: 16, 17
- Glycine, serine, alanine, and threonine metabolism: 16, 19
- Fructose and mannose metabolism: 16, 21
- NAD metabolism: 15, 12
- O-glycan degradation: 15, 0
- Vitamin B6 metabolism: 13, 8
- Pentose and glucuronate interconversions: 13, 11
- Pyruvate metabolism: 13, 14
- Plant polysaccharide degradation: 13, 6
- Terpenoid backbone biosynthesis: 13, 8
- Purine synthesis: 12, 12
- Vitamin B2 metabolism: 12, 11
- Pyrimidine synthesis: 12, 19
- Histidine metabolism: 11, 10
- Reactions with no subsystem: 11, 3
- CoA synthesis: 10, 8
- Phenylalanine metabolism: 10, 11
- Purine catabolism: 9, 11
- Alanine and aspartate metabolism: 9, 11
- Pyrimidine catabolism: 9, 7
- Glutamate metabolism: 9, 12
- Tryptophan metabolism: 8, 7
- Lysine metabolism: 7, 5
- Thiamine metabolism: 7, 8
- Chondroitin sulfate degradation: 7, 0
- Propanoate metabolism: 6, 11
- Vitamin B12 metabolism: 6, 0
- Galactose metabolism: 6, 34
- Urea cycle: 5, 3
- Inositol phosphate metabolism: 5, 4
- Nucleotide salvage pathway: 4, 3
- Biotin metabolism: 4, 9
- Glutathione metabolism: 4, 4
- Cholesterol metabolism: 4, 3
- Drug metabolism: 4, 0
- Unassigned: 4, 7
- Sulfur metabolism: 4, 6
- Fatty acid oxidation: 3, 6
- Butanoate metabolism: 3, 5
- Hyaluronan metabolism: 3, 0
- Tyrosine metabolism: 3, 7
- Heme synthesis: 2, 2
- Nucleotide sugar metabolism: 2, 5
- Heparan sulfate degradation: 2, 0
- Glyoxylate and dicarboxylate metabolism: 2, 3
- Oxidative phosphorylation: 2, 0
- Others: 2, 3
- ROS detoxification: 2, 6
- Aminobenzoate degradation: 1, 3
- Phosphonate and phosphinate metabolism: 1, 1
- Beta-alanine metabolism: 1, 1
- Benzoate degradation: 1, 2
- tRNA Charging: 1, 1
- Tetrahydrobiopterin metabolism: 1, 1
- Miscellaneous: 1, 1
- Squalene and cholesterol synthesis: 1, 2
- Aminophosphonate metabolism: 1, 1
- Transport, extracellular: 1, 0
- Lipoate metabolism: 1, 1